Glycine biosynthesis in Rickettsia sibirica 246

Class: Amino-acid biosynthesis. Proteins placed by automatic annotation (unreviewed entries).

Sub-pathway: glycine from L-serine
Step 1 of 1: glycine hydroxymethyltransferase (EC 2.1.2.1). Genes: glyA (rsib_orf960, Q7P9P7)
  (6R)-5,10-methylene-5,6,7,8-tetrahydrofolate + glycine + H2O = (6S)-5,6,7,8-tetrahydrofolate + L-serine [RHEA:15481]
